Organism: [Clostridium] symbiosum WAL-14163. Proteins placed by automatic annotation (unreviewed entries).

Sub-pathway: phenylpyruvate from prephenate
Step 1 of 1: prephenate dehydratase (EC 4.2.1.51); chorismate mutase (EC 5.4.99.5). Genes: HMPREF9474_00015 (E7GGG5)
  prephenate + H(+) = 3-phenylpyruvate + CO2 + H2O [RHEA:21648]
  chorismate = prephenate [RHEA:13897]

Pathway: L-phenylalanine biosynthesis (amino-acid biosynthesis) in [Clostridium] symbiosum WAL-14163.
